1,6-anhydro-N-acetylmuramate degradation in Rubrivirga marina

Class: Amino-sugar metabolism. Proteins placed by automatic annotation (unreviewed entries).

Member: anhydro-N-acetylmuramic acid kinase (EC 2.7.1.170). Genes: anmK (BSZ37_19910, A0A271J5I9)
  1,6-anhydro-N-acetyl-beta-muramate + ATP + H2O = N-acetyl-D-muramate 6-phosphate + ADP + H(+) [RHEA:24952]
